XMP biosynthesis via de novo pathway in Aspergillus novoparasiticus

Class: Purine metabolism. Proteins placed by automatic annotation (unreviewed entries).

Sub-pathway: XMP from IMP
Step 1 of 1: IMP dehydrogenase (EC 1.1.1.205). Genes: BDV33DRAFT_175614 (A0A5N6ELD2)
  IMP + NAD(+) + H2O = XMP + NADH + H(+) [RHEA:11708]
